Organism: Prunus persica
Source: PpersicaCyc enzyme list, placed on PMN pathways by enzyme name (computationally predicted pathway/genome database)

Steps:
1. D-ribulose 5-phosphate => aldehydo-D-arabinose 5-phosphate (EC 5.3.1.13)
   enzyme: D-arabinose 5-phosphate isomerase, encoded by Prupe.8G222200
2. aldehydo-D-arabinose 5-phosphate <=> D-arabinofuranose 5-phosphate (spontaneous)
3. D-arabinofuranose 5-phosphate + H2O + phosphoenolpyruvate => 3-deoxy-D-manno-octulosonate 8-phosphate + phosphate (EC 2.5.1.55)
   enzyme: 3-deoxy-D-manno-octulosonate 8-phosphate synthase, encoded by Prupe.4G129800
4. 3-deoxy-D-manno-octulosonate 8-phosphate + H2O => 3-deoxy-α-D-manno-2-octulosonate + phosphate (EC 3.1.3.45)
   no enzyme is linked to this step in the database
5. 3-deoxy-α-D-manno-2-octulosonate + CTP => CMP-3-deoxy-β-D-manno-octulosonate + diphosphate (EC 2.7.7.38)
   enzyme: 3-deoxy-manno-octulosonate cytidylyltransferase, encoded by Prupe.4G183000, Prupe.4G047000

Genes (4): Prupe.8G222200, Prupe.4G129800, Prupe.4G183000, Prupe.4G047000

This is the pathway CMP-3-deoxy-D-manno-octulosonate biosynthesis

Identifier: PWY-1269
Synonyms: CMP-Kdo biosynthesis I
Pathway class: CMP-3-deoxy-D-manno-octulosonate Biosynthesis
Linked pathways: CMP-3-deoxy-β-D-manno-octulosonate -> Kdo transfer to lipid IVA I
Evidence in the reference record: experimental

Summary (from the reference record of this pathway):
This pathway is almost identical to CMP-KDO biosynthesis II (from D-arabinose 5-phosphate), were it not for the first step (D-arabinose 5-phosphate ← D-ribulose 5-phosphate) which has not been shown to exist in plants yet. The existence of a potential arabinose 5-phosphate isomerase has however been postulated, and a gene sharing sequence homology with the E. coli gene (kdsD) encoding this enzyme has been brought forward [PMID 15070398].
